IMP biosynthesis via de novo pathway in Neotamlana nanhaiensis

Class: Purine metabolism. Proteins placed by automatic annotation (unreviewed entries).

Sub-pathway: IMP from 5-formamido-1-(5-phospho-D-ribosyl)imidazole-4-carboxamide
Step 1 of 1: IMP cyclohydrolase (EC 3.5.4.10); phosphoribosylaminoimidazolecarboxamide formyltransferase (EC 2.1.2.3). Genes: purH (PK35_12480, A0A0D7W291)
  IMP + H2O = 5-formamido-1-(5-phospho-D-ribosyl)imidazole-4-carboxamide [RHEA:18445]
  (6R)-10-formyltetrahydrofolate + 5-amino-1-(5-phospho-beta-D-ribosyl)imidazole-4-carboxamide = 5-formamido-1-(5-phospho-D-ribosyl)imidazole-4-carboxamide + (6S)-5,6,7,8-tetrahydrofolate [RHEA:22192]

Sub-pathway: N(1)-(5-phospho-D-ribosyl)glycinamide from 5-phospho-alpha-D-ribose 1-diphosphate
Step 2 of 2: phosphoribosylamine--glycine ligase (EC 6.3.4.13). Genes: purD (PK35_05165, A0A0D7W4Q1)
  5-phospho-beta-D-ribosylamine + glycine + ATP = N(1)-(5-phospho-beta-D-ribosyl)glycinamide + ADP + phosphate + H(+) [RHEA:17453]

Sub-pathway: N(2)-formyl-N(1)-(5-phospho-D-ribosyl)glycinamide from N(1)-(5-phospho-D-ribosyl)glycinamide (10-formyl THF route)
Step 1 of 1: phosphoribosylglycinamide formyltransferase 1 (EC 2.1.2.2). Genes: purN (PK35_04305, A0A0D7W4B5)
  N(1)-(5-phospho-beta-D-ribosyl)glycinamide + (6R)-10-formyltetrahydrofolate = N(2)-formyl-N(1)-(5-phospho-beta-D-ribosyl)glycinamide + (6S)-5,6,7,8-tetrahydrofolate + H(+) [RHEA:15053]

Sub-pathway: 5-amino-1-(5-phospho-D-ribosyl)imidazole from N(2)-formyl-N(1)-(5-phospho-D-ribosyl)glycinamide
Step 1 of 2: phosphoribosylformylglycinamidine synthase (EC 6.3.5.3). Genes: purL (PK35_05515, A0A0D7W697)
  N(2)-formyl-N(1)-(5-phospho-beta-D-ribosyl)glycinamide + L-glutamine + ATP + H2O = 2-formamido-N(1)-(5-O-phospho-beta-D-ribosyl)acetamidine + L-glutamate + ADP + phosphate + H(+) [RHEA:17129]
Step 2 of 2: phosphoribosylformylglycinamidine cyclo-ligase (EC 6.3.3.1). Genes: PK35_02180 (A0A0D7W6S4)
  2-formamido-N(1)-(5-O-phospho-beta-D-ribosyl)acetamidine + ATP = 5-amino-1-(5-phospho-beta-D-ribosyl)imidazole + ADP + phosphate + H(+) [RHEA:23032]

Sub-pathway: 5-amino-1-(5-phospho-D-ribosyl)imidazole-4-carboxylate from 5-amino-1-(5-phospho-D-ribosyl)imidazole (N5-CAIR route)
Step 1 of 2: 5-(carboxyamino)imidazole ribonucleotide synthase (EC 6.3.4.18). Genes: purK (PK35_13975, A0A0D7W0Y9)
  5-amino-1-(5-phospho-beta-D-ribosyl)imidazole + hydrogencarbonate + ATP = 5-carboxyamino-1-(5-phospho-D-ribosyl)imidazole + ADP + phosphate + 2 H(+) [RHEA:19317]
Step 2 of 2: 5-(carboxyamino)imidazole ribonucleotide mutase (EC 5.4.99.18). Genes: purE (PK35_13980, A0A0D7VYK1)
  5-carboxyamino-1-(5-phospho-D-ribosyl)imidazole + H(+) = 5-amino-1-(5-phospho-D-ribosyl)imidazole-4-carboxylate [RHEA:13193]

Sub-pathway: 5-amino-1-(5-phospho-D-ribosyl)imidazole-4-carboxamide from 5-amino-1-(5-phospho-D-ribosyl)imidazole-4-carboxylate
Step 1 of 2: phosphoribosylaminoimidazolesuccinocarboxamide synthase (EC 6.3.2.6). Genes: purC (PK35_00035, A0A0D7W567)
  5-amino-1-(5-phospho-D-ribosyl)imidazole-4-carboxylate + L-aspartate + ATP = (2S)-2-[5-amino-1-(5-phospho-beta-D-ribosyl)imidazole-4-carboxamido]succinate + ADP + phosphate + 2 H(+) [RHEA:22628]
Step 2 of 2: adenylosuccinate lyase (EC 4.3.2.2). Genes: PK35_05725 (A0A0D7W3S8)
  N(6)-(1,2-dicarboxyethyl)-AMP = fumarate + AMP [RHEA:16853]
  (2S)-2-[5-amino-1-(5-phospho-beta-D-ribosyl)imidazole-4-carboxamido]succinate = 5-amino-1-(5-phospho-beta-D-ribosyl)imidazole-4-carboxamide + fumarate [RHEA:23920]

Sub-pathway: formate from 10-formyl-5,6,7,8-tetrahydrofolate
Step 1 of 1: formyltetrahydrofolate deformylase (EC 3.5.1.10). Genes: purU (PK35_02120, A0A0D7W648)
  (6R)-10-formyltetrahydrofolate + H2O = (6S)-5,6,7,8-tetrahydrofolate + formate + H(+) [RHEA:19833]
